A KEGG organism pathway
Organism: Solanum pennellii (Eukaryotes > Plants > Eudicots > Nightshade family)
Projected from a reference pathway through KEGG orthologs, so not all of it need apply to this organism.

Reaction sequence 1:
Step 1: Pantothenate => D-4'-Phosphopantothenate. ATP + Pantothenate <=> ADP + D-4'-Phosphopantothenate (R03018, EC 2.7.1.33). Catalysed by type II pantothenate kinase: 107020857.
Step 2: D-4'-Phosphopantothenate => (R)-4'-Phosphopantothenoyl-L-cysteine. ATP + D-4'-Phosphopantothenate + L-Cysteine <=> AMP + Diphosphate + (R)-4'-Phosphopantothenoyl-L-cysteine (R04230, EC 6.3.2.51). Catalysed by phosphopantothenate---cysteine ligase (ATP): 107006035, 107017006.
Step 3: (R)-4'-Phosphopantothenoyl-L-cysteine => Pantetheine 4'-phosphate. (R)-4'-Phosphopantothenoyl-L-cysteine <=> Pantetheine 4'-phosphate + CO2 (R03269, EC 4.1.1.36). Catalysed by phosphopantothenoylcysteine decarboxylase: 107006770, 107028640.
Step 4: Pantetheine 4'-phosphate <=> Dephospho-CoA. ATP + Pantetheine 4'-phosphate <=> Diphosphate + Dephospho-CoA (R03035, EC 2.7.7.3). Catalysed by pantetheine-phosphate adenylyltransferase: 107011691.
Step 5: Dephospho-CoA => CoA. ATP + Dephospho-CoA <=> ADP + CoA (R00130, EC 2.7.1.24). Catalysed by dephospho-CoA kinase: 107002876.

Reaction sequence 2:
Step 1: Uracil <=> 5,6-Dihydrouracil. 5,6-Dihydrouracil + NADP+ <=> Uracil + NADPH + H+ (R00978, EC 1.3.1.2). Catalysed by dihydropyrimidine dehydrogenase (NADP+): 107015267.
Step 2: 5,6-Dihydrouracil => 3-Ureidopropionate. 5,6-Dihydrouracil + H2O <=> 3-Ureidopropionate (R02269, EC 3.5.2.2). Catalysed by dihydropyrimidinase: 107005117.
Step 3: 3-Ureidopropionate => beta-Alanine. 3-Ureidopropionate + H2O <=> beta-Alanine + CO2 + Ammonia (R00905, EC 3.5.1.6). Catalysed by beta-ureidopropionase: 107002806.
Step 4: New starting compound: Thymine => (R)-5,6-Dihydrothymine. (R)-5,6-Dihydrothymine + NADP+ <=> Thymine + NADPH + H+ (R01415, EC 1.3.1.2). Catalysed by dihydropyrimidine dehydrogenase (NADP+): 107015267.
Step 5: (R)-5,6-Dihydrothymine => (R)-3-Ureidoisobutyrate. (R)-5,6-Dihydrothymine + H2O <=> (R)-3-Ureidoisobutyrate (R03055, EC 3.5.2.2). Catalysed by dihydropyrimidinase: 107005117.
Step 6: (R)-3-Ureidoisobutyrate => (R)-3-Amino-2-methylpropanoate. (R)-3-Ureidoisobutyrate + H2O <=> (R)-3-Amino-2-methylpropanoate + CO2 + Ammonia (R04666, EC 3.5.1.6). Catalysed by beta-ureidopropionase: 107002806.

Reaction sequence 3 (genes listed for only part of it):
Step 1: 3-Methyl-2-oxobutanoic acid => 2-Dehydropantoate. 5,10-Methylenetetrahydrofolate + 3-Methyl-2-oxobutanoic acid + H2O <=> Tetrahydrofolate + 2-Dehydropantoate (R01226, EC 2.1.2.11). Catalysed by 3-methyl-2-oxobutanoate hydroxymethyltransferase: 107029435.
Step 2: 2-Dehydropantoate <=> (R)-Pantoate. Reaction R02472. No gene is listed for this step.
Step 3: New starting compound: Spermine => 3-Aminopropanal. Spermine + Oxygen + H2O <=> Spermidine + 3-Aminopropanal + Hydrogen peroxide (R09076, EC 1.5.3.17). Catalysed by polyamine oxidase: 107007559, 107011311, 107012957, 107026194.
Step 4: 3-Aminopropanal => beta-Alanine. 3-Aminopropanal + NAD+ + H2O <=> beta-Alanine + NADH + H+ (R00904, EC 1.2.1.3). Catalysed by aldehyde dehydrogenase (NAD+): 107007514, 107008134, 107008790, 107011414, 107011716, 107014538, 107018675, 107023702, 107028772.
Step 5: (R)-Pantoate + beta-Alanine => Pantothenate. ATP + (R)-Pantoate + beta-Alanine <=> AMP + Diphosphate + Pantothenate (R02473, EC 6.3.2.1). Catalysed by pantoate--beta-alanine ligase: 107029383.

Further reactions:
- L-Valine <=> 3-Methyl-2-oxobutanoic acid. L-Valine + 2-Oxoglutarate <=> 3-Methyl-2-oxobutanoic acid + L-Glutamate (R01214, EC 2.6.1.42). Catalysed by branched-chain amino acid aminotransferase: 107005297, 107011649, 107012900, 107015985, 107017181, 107024433.
- Pantetheine 4'-phosphate <=> Dephospho-CoA. Dephospho-CoA + H2O <=> Pantetheine 4'-phosphate + AMP (R03036, EC 3.6.1.9). Catalysed by ectonucleotide pyrophosphatase/phosphodiesterase family member 1/3: 107024026.
- CoA + Apo-[acyl-carrier protein] => Acyl-carrier protein + Adenosine 3',5'-bisphosphate. CoA + Apo-[acyl-carrier protein] <=> Adenosine 3',5'-bisphosphate + Acyl-carrier protein (R01625, EC 2.7.8.-). Catalysed by 4'-phosphopantetheinyl transferase: 107004462, 107029247.
- Pyruvate => (S)-2-Acetolactate. (S)-2-Acetolactate + CO2 <=> 2 Pyruvate (R00226, EC 2.2.1.6). Catalysed by acetolactate synthase I/II/III large subunit: 107014361, 107025357; acetolactate synthase I/III small subunit: 107004983, 107007566.
- (S)-2-Acetolactate => (R)-2,3-Dihydroxy-3-methylbutanoate. (R)-2,3-Dihydroxy-3-methylbutanoate + NADP+ <=> (S)-2-Acetolactate + NADPH + H+ (R04439, EC 1.1.1.86). Catalysed by ketol-acid reductoisomerase: 107007067, 107025844.
- (R)-2,3-Dihydroxy-3-methylbutanoate => 3-Methyl-2-oxobutanoic acid. (R)-2,3-Dihydroxy-3-methylbutanoate <=> 3-Methyl-2-oxobutanoic acid + H2O (R04441, EC 4.2.1.9). Catalysed by dihydroxy-acid dehydratase: 107007276, 107020761.
- Pantetheine => Pantetheine 4'-phosphate. ATP + Pantetheine <=> ADP + Pantetheine 4'-phosphate (R02971, EC 2.7.1.33). Catalysed by type II pantothenate kinase: 107020857.
- N-((R)-Pantothenoyl)-L-cysteine => (R)-4'-Phosphopantothenoyl-L-cysteine. ATP + N-((R)-Pantothenoyl)-L-cysteine <=> ADP + (R)-4'-Phosphopantothenoyl-L-cysteine (R04391, EC 2.7.1.33). Catalysed by type II pantothenate kinase: 107020857.

Compounds on the reference map, across all species:
CoA; Pyruvate; L-Aspartate; Adenosine 3',5'-bisphosphate; L-Cysteine; beta-Alanine; Uracil; 3-Methyl-2-oxobutanoic acid; L-Valine; Acyl-carrier protein; 5,6-Dihydrouracil; (R)-Pantoate; Spermine; Pantetheine; Pantothenate; Dephospho-CoA; 2-Dehydropantoate; (R)-4-Dehydropantoate; (R)-3,3-Dimethylmalate; Pantetheine 4'-phosphate; 3-Ureidopropionate; D-4'-Phosphopantothenate; Apo-[acyl-carrier protein]; N-((R)-Pantothenoyl)-L-cysteine; (R)-2,3-Dihydroxy-3-methylbutanoate; (R)-4'-Phosphopantothenoyl-L-cysteine; 3-Aminopropanal; Pantothenol; (S)-2-Acetolactate; (R)-4-Phosphopantoate

The pathway described above: Pantothenate and CoA biosynthesis - Solanum pennellii
KEGG pathway spen00770
Class: Metabolism > Metabolism of cofactors and vitamins

Modules complete in this genome:
- Valine/isoleucine biosynthesis, pyruvate => valine / 2-oxobutanoate => isoleucine (M00019)
- Pyrimidine degradation, uracil => beta-alanine, thymine => 3-aminoisobutanoate (M00046)
- Coenzyme A biosynthesis, pantothenate => CoA (M00120)

Related pathways:
- Glycolysis / Gluconeogenesis; Pyrimidine metabolism; Alanine, aspartate and glutamate metabolism; Cysteine and methionine metabolism; Arginine and proline metabolism; beta-Alanine metabolism; Propanoate metabolism
